One subsystem of EMBL GEMs Jannaschia aquimarina GSW M26, a genome-scale metabolic model of Jannaschia aquimarina GSW M26: 16 reactions and 16 genes.
The model file names no subsystems; reactions are grouped by the subsystem or pathway that their identifiers have in BiGG, VMH, KEGG or MetaCyc, so a group may be only a fragment of its pathway.

1. Adenosylhomocysteinase, EC 3.3.1.1
   S-Adenosyl-L-homocysteine + H2O <-> Adenosine + L-Homocysteine  (cytosol)
   Genes: WP_043919670.1

2. Methionine synthase, EC 2.1.1.13
   5-Methyltetrahydrofolate + L-Homocysteine -> H+ + L-Methionine + 5,6,7,8-Tetrahydrofolate  (cytosol)
   Genes: WP_043917358.1 or WP_043920372.1

3. Methionine adenosyltransferase, EC 2.5.1.6
   ATP + H2O + L-Methionine -> S-Adenosyl-L-methionine + Phosphate + Diphosphate  (cytosol)
   Genes: WP_043918558.1

4. Methionine g lyase, EC 4.4.1.11
   H2O + L-Methionine -> 2-Oxobutanoate + Ammonium + Methanethiol  (cytosol)
   Genes: WP_043917581.1

5. Methionine oxidation (spontaneous)
   Hydrogen peroxide + L-Methionine -> H2O + L-Methionine Sulfoxide  (cytosol)
   Genes: none (spontaneous)

6. L-methionine-S-oxide reductase, EC 1.8.4.14
   L-Methionine Sulfoxide + Reduced thioredoxin -> H2O + L-Methionine + Oxidized thioredoxin  (cytosol)
   Genes: WP_043918636.1 or (WP_043918330.1 and WP_043918572.1) or (WP_043918572.1 and WP_043919658.1)

7. Methionine oxidation 2 (spontaneous)
   Hydrogen peroxide + L-Methionine -> H2O + L-methionine-R-sulfoxide  (cytosol)
   Genes: none (spontaneous)

8. L-methionine-R-sulfoxide reductase, EC 1.8.4.14
   L-methionine-R-sulfoxide + Reduced thioredoxin -> H2O + L-Methionine + Oxidized thioredoxin  (cytosol)
   Genes: WP_043918636.1 or WP_043919886.1 or (WP_043917787.1 and WP_043918330.1) or (WP_043917787.1 and WP_043919658.1) or (WP_043918330.1 and WP_043918636.1) or (WP_043918636.1 and WP_043919658.1)

9. Homoserine O trans acetylase, EC 2.3.1.31
   Acetyl-CoA + L-Homoserine <-> CoA + O Acetyl L homoserine  (cytosol)
   Genes: WP_043919000.1 or WP_043919418.1 or WP_043920489.1

10. O acetylhomoserine  thiol  lyase, EC 2.5.1.49
   Hydrogen sulfide + O Acetyl L homoserine -> Acetate + H+ + L-Homocysteine  (cytosol)
   Genes: WP_043917581.1 or WP_043920489.1

11. Metb1, EC 2.5.1.48
   L-Cysteine + O Acetyl L homoserine -> Acetate + L-Cystathionine + H+  (cytosol)
   Genes: WP_043917581.1

12. Cystathionine b-lyase, EC 4.4.1.8
   L-Cystathionine + H2O -> L-Homocysteine + Ammonium + Pyruvate  (cytosol)
   Genes: WP_043920489.1 or WP_043920826.1

13. Homoserine O-succinyltransferase, EC 2.3.1.46
   L-Homoserine + Succinyl-CoA -> CoA + O-Succinyl-L-homoserine  (cytosol)
   Genes: WP_043919000.1

14. O-succinylhomoserine lyase (L-cysteine), EC 2.5.1.48
   L-Cysteine + O-Succinyl-L-homoserine -> L-Cystathionine + H+ + Succinate  (cytosol)
   Genes: WP_043917581.1 or WP_043920489.1 or (WP_043917581.1 and WP_043919224.1)

15. O-succinylhomoserine lyase (H2S), EC 2.5.1.48
   Hydrogen sulfide + O-Succinyl-L-homoserine -> H+ + L-Homocysteine + Succinate  (cytosol)
   Genes: WP_043917581.1 or WP_043920489.1

16. O succinylhomoserine lyase  elimination   reversible, EC 4.2.99.9
   H2O + O-Succinyl-L-homoserine -> 2-Oxobutanoate + H+ + Ammonium + Succinate  (cytosol)
   Genes: WP_043917581.1 or (WP_043917581.1 and WP_043919224.1)

Genes: WP_043919670.1, WP_043917581.1, WP_043920489.1, WP_043920826.1, WP_043919000.1, WP_043919418.1, WP_043918558.1, WP_043917358.1, WP_043920372.1, WP_043918636.1, WP_043918330.1, WP_043918572.1, WP_043919658.1, WP_043919886.1, WP_043917787.1, WP_043919224.1

Subsystem: Methionine Metabolism